Target: Kir3dl1
Organism: Rattus norvegicus (translated from human by orthology)
Identifier: P83556
Protein name: Killer cell immunoglobulin-like receptor 3DL1

Regulation collected from pathway and interaction resources:
1. A0A0G2K4S5 activates Kir3dl1 [BioGRID, CellChatDB, CellPhoneDB, CellTalkDB, Fantom5, HINT, HPMR, HPRD, ICELLNET, InnateDB, IntAct, KEGG, Lit-BM-17, Ramilowski2015, SPIKE, STRING, Wang, connectomeDB2020, iTALK; PMID 11323700, 8692965, 28484462, 15607823, 15719024, 17182537, 21746965, 22772445, 23804219, 28514659, 32196115, 10429675, 10497191, 10820396, 11009104, 11163076, 12454284, 12794140, 23440420, 25033772, 31210416, 31519864, 8046332, 8617928, 8760804, 9378975, 9686591, 9768753, 12853576, 16141329, 22020283, 24018270, 24563253, 25480565, 25740999, 27045007, 27649529, 28218747, 32404419, 33441440, 33846289, 11955593, 15580655, 19858347, 21115737, 18322206, 18624290, 28546555, 8, 16189514, 17407096, 23857132, 7931060, 8760827]
2. A0A8J8XB15 activates Kir3dl1 [BioGRID, CellChatDB, CellPhoneDB, CellTalkDB, Fantom5, HINT, HPMR, HPRD, ICELLNET, InnateDB, IntAct, KEGG, Lit-BM-17, Ramilowski2015, SPIKE, STRING, Wang, connectomeDB2020, iTALK; PMID 11323700, 8692965, 28484462, 15607823, 15719024, 17182537, 21746965, 22772445, 23804219, 28514659, 32196115, 10429675, 10497191, 10820396, 11009104, 11163076, 12454284, 12794140, 23440420, 25033772, 31210416, 31519864, 8046332, 8617928, 8760804, 9378975, 9686591, 9768753, 12853576, 16141329, 22020283, 24018270, 24563253, 25480565, 25740999, 27045007, 27649529, 28218747, 32404419, 33441440, 33846289, 11955593, 15580655, 19858347, 21115737, 18322206, 18624290, 28546555, 8, 16189514, 17407096, 23857132, 7931060, 8760827]
3. A0A8J8YPS9 activates Kir3dl1 [BioGRID, CellChatDB, CellPhoneDB, CellTalkDB, Fantom5, HINT, HPMR, HPRD, ICELLNET, InnateDB, IntAct, KEGG, Lit-BM-17, Ramilowski2015, SPIKE, STRING, Wang, connectomeDB2020, iTALK; PMID 11323700, 8692965, 28484462, 15607823, 15719024, 17182537, 21746965, 22772445, 23804219, 28514659, 32196115, 10429675, 10497191, 10820396, 11009104, 11163076, 12454284, 12794140, 23440420, 25033772, 31210416, 31519864, 8046332, 8617928, 8760804, 9378975, 9686591, 9768753, 12853576, 16141329, 22020283, 24018270, 24563253, 25480565, 25740999, 27045007, 27649529, 28218747, 32404419, 33441440, 33846289, 11955593, 15580655, 19858347, 21115737, 18322206, 18624290, 28546555, 8, 16189514, 17407096, 23857132, 7931060, 8760827]
4. E9PTZ9 activates Kir3dl1 [BioGRID, CellChatDB, CellPhoneDB, CellTalkDB, Fantom5, HINT, HPMR, HPRD, ICELLNET, InnateDB, IntAct, KEGG, Lit-BM-17, Ramilowski2015, SPIKE, STRING, Wang, connectomeDB2020, iTALK; PMID 11323700, 8692965, 28484462, 15607823, 15719024, 17182537, 21746965, 22772445, 23804219, 28514659, 32196115, 10429675, 10497191, 10820396, 11009104, 11163076, 12454284, 12794140, 23440420, 25033772, 31210416, 31519864, 8046332, 8617928, 8760804, 9378975, 9686591, 9768753, 12853576, 16141329, 22020283, 24018270, 24563253, 25480565, 25740999, 27045007, 27649529, 28218747, 32404419, 33441440, 33846289, 11955593, 15580655, 19858347, 21115737, 18322206, 18624290, 28546555, 8, 16189514, 17407096, 23857132, 7931060, 8760827]
5. F1LQF2 activates Kir3dl1 [BioGRID, CellChatDB, CellPhoneDB, CellTalkDB, Fantom5, HINT, HPMR, HPRD, ICELLNET, InnateDB, IntAct, KEGG, Lit-BM-17, Ramilowski2015, SPIKE, STRING, Wang, connectomeDB2020, iTALK; PMID 11323700, 8692965, 28484462, 15607823, 15719024, 17182537, 21746965, 22772445, 23804219, 28514659, 32196115, 10429675, 10497191, 10820396, 11009104, 11163076, 12454284, 12794140, 23440420, 25033772, 31210416, 31519864, 8046332, 8617928, 8760804, 9378975, 9686591, 9768753, 12853576, 16141329, 22020283, 24018270, 24563253, 25480565, 25740999, 27045007, 27649529, 28218747, 32404419, 33441440, 33846289, 11955593, 15580655, 19858347, 21115737, 18322206, 18624290, 28546555, 8, 16189514, 17407096, 23857132, 7931060, 8760827]
6. RT1-A2 activates Kir3dl1 [BioGRID, CellChatDB, CellPhoneDB, CellTalkDB, Fantom5, HINT, HPMR, HPRD, ICELLNET, InnateDB, IntAct, KEGG, Lit-BM-17, Ramilowski2015, SPIKE, STRING, Wang, connectomeDB2020, iTALK; PMID 11323700, 8692965, 28484462, 15607823, 15719024, 17182537, 21746965, 22772445, 23804219, 28514659, 32196115, 10429675, 10497191, 10820396, 11009104, 11163076, 12454284, 12794140, 23440420, 25033772, 31210416, 31519864, 8046332, 8617928, 8760804, 9378975, 9686591, 9768753, 12853576, 16141329, 22020283, 24018270, 24563253, 25480565, 25740999, 27045007, 27649529, 28218747, 32404419, 33441440, 33846289, 11955593, 15580655, 19858347, 21115737, 18322206, 18624290, 28546555, 8, 16189514, 17407096, 23857132, 7931060, 8760827]
7. RT1-CE11 activates Kir3dl1 [BioGRID, CellChatDB, CellPhoneDB, CellTalkDB, Fantom5, HINT, HPMR, HPRD, ICELLNET, InnateDB, IntAct, KEGG, Lit-BM-17, Ramilowski2015, SPIKE, STRING, Wang, connectomeDB2020, iTALK; PMID 11323700, 8692965, 28484462, 15607823, 15719024, 17182537, 21746965, 22772445, 23804219, 28514659, 32196115, 10429675, 10497191, 10820396, 11009104, 11163076, 12454284, 12794140, 23440420, 25033772, 31210416, 31519864, 8046332, 8617928, 8760804, 9378975, 9686591, 9768753, 12853576, 16141329, 22020283, 24018270, 24563253, 25480565, 25740999, 27045007, 27649529, 28218747, 32404419, 33441440, 33846289, 11955593, 15580655, 19858347, 21115737, 18322206, 18624290, 28546555, 8, 16189514, 17407096, 23857132, 7931060, 8760827]
8. B2m (Beta-2-microglobulin) acts on Kir3dl1 [CellTalkDB, Fantom5, HINT, STRING, iTALK; PMID 32196115, 22020283, 24563253, 27045007, 28218747, 32404419, 33441440]
9. Axl acts on Kir3dl1 [Cellinker, Wojtowicz2020; PMID 32822567]
10. Csnk1d (Casein kinase I isoform delta) activates Kir3dl1 [PhosphoSite, SIGNOR, iPTMnet; PMID 17911614]
11. Csnk2a1 (Casein kinase II subunit alpha) activates Kir3dl1 [PhosphoSite, SIGNOR, iPTMnet; PMID 17911614]
12. F7F001 acts on Kir3dl1 [CellTalkDB, HuRI; PMID 32103204]
13. Lck acts on Kir3dl1 [HPRD, PhosphoPoint; PMID 9751747]
14. Prkca inhibits Kir3dl1 [PhosphoSite, SIGNOR, iPTMnet; PMID 17911614]
15. Prkcb (Protein kinase C beta type) inhibits Kir3dl1 [PhosphoSite, SIGNOR, iPTMnet; PMID 17911614]
16. Prkce inhibits Kir3dl1 [PhosphoSite, SIGNOR, iPTMnet; PMID 17911614]
17. Prkcg (Protein kinase C gamma type) inhibits Kir3dl1 [PhosphoSite, SIGNOR, iPTMnet; PMID 17911614]
18. Tafa2 acts on Kir3dl1 [ICELLNET; PMID 36178190]
19. Signalling regulators without a cited paper, each activates Kir3dl1: Max, Myc [Wang]
20. A6JNM5 induces transcription of Kir3dl1 [ExTRI, NTNU.Curated, TRRUST, DoRothEA confidence D; PMID 19628706]
21. A6KQK1 represses transcription of Kir3dl1 [ExTRI, NTNU.Curated; PMID 23863987]
22. E2f4 regulates transcription of Kir3dl1 [HTRIdb; PMID 17531812]
23. Runx3 represses transcription of Kir3dl1 [ExTRI, NTNU.Curated; PMID 15778373]
24. Yy1 induces transcription of Kir3dl1 [TRRUST, DoRothEA confidence D; PMID 23328843]
25. Binding partners, no direction known: Arrb2 [HINT, InnateDB; PMID 19828694, 21070852]